Isopentenyl diphosphate biosynthesis via mevalonate pathway in Myotis lucifugus

Class: Isoprenoid biosynthesis. Proteins placed by automatic annotation (unreviewed entries).

Sub-pathway: isopentenyl diphosphate from (R)-mevalonate
Step 1 of 3: mevalonate kinase (EC 2.7.1.36). Genes: MVK (G1PU87)
  (R)-mevalonate + ATP = (R)-5-phosphomevalonate + ADP + H(+) [RHEA:17065]

Not placed at a step:
Other members. Genes: PMVK (G1NXQ4)
